Exchange/demand reaction in Vibrio cholerae A1552
Subsystem of AGORA2 Vibrio cholerae A1552, a genome-scale metabolic model of Vibrio cholerae A1552, version 2.01. It holds 148 reactions and 102 genes.

1. Demand for ATP, Cytosolic
   ATP + H2O -> ADP + H+ + phosphate  (cytosol)

2. DNA replication
   -> DNA replication  (cytosol)
   Genes: C1H56_RS07685 and C1H56_RS09055 and C1H56_RS00020 and C1H56_RS00010 and unknown gene and C1H56_RS11100 and C1H56_RS10220 and C1H56_RS13835 and C1H56_RS03565 and unknown gene and C1H56_RS12325 and C1H56_RS05055 and unknown gene and C1H56_RS00005 and unknown gene and C1H56_RS04065 and unknown genes and C1H56_RS03650 and C1H56_RS00795 and C1H56_RS11095 and unknown gene and C1H56_RS01440

3. Protein biosynthesis
   -> Protein biosynthesis  (cytosol)
   Genes: C1H56_RS11875 and C1H56_RS00570 and (C1H56_RS03200 or C1H56_RS12330) and C1H56_RS00345 and C1H56_RS00350 and C1H56_RS00185 and C1H56_RS00990 and C1H56_RS13685 and C1H56_RS15565 and C1H56_RS11890 and C1H56_RS11815 and C1H56_RS11885 and C1H56_RS00605 and C1H56_RS15560 and C1H56_RS03575 and C1H56_RS09360 and C1H56_RS03965 and C1H56_RS11835 and (C1H56_RS11825 or C1H56_RS03205) and C1H56_RS02265 and C1H56_RS01575 and C1H56_RS11910 and unknown gene and C1H56_RS09105 and C1H56_RS04335 and C1H56_RS13680 and C1H56_RS01725 and C1H56_RS01685 and C1H56_RS11930 and C1H56_RS11880 and C1H56_RS00610 and C1H56_RS00565 and C1H56_RS14205 and unknown gene and C1H56_RS10295 and C1H56_RS04880 and C1H56_RS11935 and C1H56_RS11810 and (C1H56_RS01175 or C1H56_RS02005) and C1H56_RS11850 and C1H56_RS02185 and C1H56_RS10210 and C1H56_RS15550 and C1H56_RS04610 and C1H56_RS05250 and C1H56_RS11480 and C1H56_RS11845 and C1H56_RS02635 and C1H56_RS00355 and unknown gene and C1H56_RS00050 and C1H56_RS00055 and C1H56_RS04885 and C1H56_RS02095 and C1H56_RS11855 and C1H56_RS11870 and unknown gene and C1H56_RS11865 and C1H56_RS00985 and C1H56_RS11925 and C1H56_RS00595 and C1H56_RS11840 and C1H56_RS11900 and C1H56_RS11895 and C1H56_RS11920 and C1H56_RS10080 and C1H56_RS01730 and C1H56_RS11820 and C1H56_RS11800 and C1H56_RS01700 and C1H56_RS02250 and C1H56_RS11915 and C1H56_RS12065 and C1H56_RS11860 and C1H56_RS01450 and C1H56_RS11905 and C1H56_RS08245

4. RNA transcription
   -> RNA transcription  (cytosol)
   Genes: C1H56_RS11175 and C1H56_RS02075 and C1H56_RS11805 and C1H56_RS09525 and C1H56_RS11245 and C1H56_RS00365 and unknown gene and C1H56_RS00360 and unknown gene and C1H56_RS01695 and unknown gene and C1H56_RS01435 and C1H56_RS14200

Boundary reactions, cytosol, leaves the system: 4-Hydroxy-benzyl alcohol; 5-deoxyribose; Hydroquinone.

Boundary reactions, cytosol, both ways: 4,5-dihydroxy-2,3-pentanedione; Produced biomass.

Boundary reactions, extracellular space, both ways: 1,5-Diaminopentane; meso-2,6-Diaminoheptanedioate; 2-Hydroxyphenylacetate; protein-linked serine or threonine residue (O-glycosylation site); T antigen (core 1); Tn antigen; Acetate; Acetaldehyde; N-acetyl-D-galactosamine; N-acetyl-D-glucosamine; N-acetylneuraminate; (R)-Acetoin; Adenosylcobalamin; 2-Oxoglutarate; L-alanyl-L-aspartate; L-alanyl-L-glutamine; L-alanyl-L-glutamate; L-alanylglycine; L-alanyl-L-histidine; L-alanyl-L-leucine; L-alanyl-L-threonine; Arbutin; L-arginine; calcium(2+); Cob(I)alamin; Cob(II)alamin; Cadmium; cellobiose; L-cysteinylglycine; Chitin; Choline; Chloride; Carbon dioxide; Co2+; Core 2; Core 3; Core 4; Core 5; Core 6; Core 7; Core 8; Cu2+; 2-deoxy-D-ribose; disialyl-T antigen; Ethanol; F1alpha; Fe2+; Fe3+; Folate; Formate; D-Fructose; Fumarate; D-Galactose; galactitol; D-Glucosamine; D-glucose; D-gluconate; L-glutamate; Glycyl-L-asparagine; Glycyl-L-aspartate; Glycerol; Glycerol 3-phosphate; Gly-Cys; Glycyl-L-glutamine; Glycyl-L-glutamate; Glycylleucine; Glycyl-L-methionine; Glycylphenylalanine; Glycylproline; Glycyl-L-tyrosine; GlcNAc-alpha-1,4-Core 1; GlcNAc-alpha-1,4-Core 2; proton; Water; Hexadecanoate (n-C16:0); Hg2+; Hypoxanthine; L-isoleucine; Indole; potassium; D-lactate; L-lactate; L-leucine; L-lysine; L-malate; Maltose; Maltohexaose; maltotriose; D-Mannose; mannotriose (beta-1,4); D-Methionine; L-methionine; L-methionyl-L-alanine; L-methionine-R-sulfoxide; L-Methionine Sulfoxide; magnesium; Mn2+; D-Mannitol; Sodium; Ammonium; NMN; Nitrate; O2; octadecanoate (n-C18:0); Ornithine; oxalate(2-); Lead; L-phenylalanine; Protoheme; hydrogenphosphate; Propionate; Diphosphate; Phenylpropanoate; L-proline; Putrescine; Pyruvate; D-ribose; Riboflavin; sialyl-T antigen; sialyl-Tn antigen; Salicin; D-glucitol; L-serine; Siroheme; sulfate; Spermidine; Succinate; Sucrose; Taurine; Thiamin; Trehalose; L-tryptophan; thiosulfate(2-); tetradecanoate (n-C14:0); L-tyrosine; uracil; L-valine; Xanthine; Zinc.